Enzyme classification > EC_1 oxidoreductases
Hordeum vulgare, MapMan bin assignment (PLAZA 5.0)

Identifier: 50.1
Parent bin: Enzyme classification
Child terms with annotated genes: Enzyme classification > EC_1 oxidoreductases > EC_1.1 oxidoreductase acting on CH-OH group of donor (96); Enzyme classification > EC_1 oxidoreductases > EC_1.10 oxidoreductase acting on diphenol or related substance as donor (39); Enzyme classification > EC_1 oxidoreductases > EC_1.13 oxidoreductase acting on single donor with incorporation of molecular oxygen (oxygenase) (10); Enzyme classification > EC_1 oxidoreductases > EC_1.14 oxidoreductase acting on paired donor with incorporation or reduction of molecular oxygen (397); Enzyme classification > EC_1 oxidoreductases > EC_1.17 oxidoreductase acting on CH or CH2 group (1); Enzyme classification > EC_1 oxidoreductases > EC_1.18 oxidoreductase acting on iron-sulfur protein as donor (2); Enzyme classification > EC_1 oxidoreductases > EC_1.2 oxidoreductase acting on aldehyde or oxo group of donor (5); Enzyme classification > EC_1 oxidoreductases > EC_1.3 oxidoreductase acting on CH-CH group of donor (38); Enzyme classification > EC_1 oxidoreductases > EC_1.4 oxidoreductase acting on CH-NH2 group of donor (3); Enzyme classification > EC_1 oxidoreductases > EC_1.5 oxidoreductase acting on CH-NH group of donor (1); Enzyme classification > EC_1 oxidoreductases > EC_1.6 oxidoreductase acting on NADH or NADPH (1); Enzyme classification > EC_1 oxidoreductases > EC_1.8 oxidoreductase acting on sulfur group of donor (1)

Enzyme classification > EC_1 oxidoreductases > EC_1.1 oxidoreductase acting on CH-OH group of donor (96):
Horvu_MOREX_1H01G593500 Horvu_MOREX_5H01G734500 Horvu_MOREX_4H01G332500 Horvu_MOREX_3H01G514900 Horvu_MOREX_2H01G498100 Horvu_MOREX_1H01G556400 Horvu_MOREX_3H01G605500 Horvu_MOREX_5H01G355600 Horvu_MOREX_2H01G002400 Horvu_MOREX_4H01G332400 Horvu_MOREX_4H01G452800 Horvu_MOREX_6H01G328400 Horvu_MOREX_7H01G520600 Horvu_MOREX_6H01G430500 Horvu_MOREX_2H01G109600 Horvu_MOREX_3H01G051300 Horvu_MOREX_3H01G602500 Horvu_MOREX_2H01G207500 Horvu_MOREX_5H01G345800 Horvu_MOREX_7H01G531900 Horvu_MOREX_5H01G734600 Horvu_MOREX_2H01G088700 Horvu_MOREX_2H01G470200 Horvu_MOREX_2H01G003200 Horvu_MOREX_2H01G052700
Horvu_MOREX_1H01G050100 Horvu_MOREX_4H01G516500 Horvu_MOREX_2H01G559000 Horvu_MOREX_7H01G456600 Horvu_MOREX_4H01G112900 Horvu_MOREX_7H01G241800 Horvu_MOREX_2H01G556900 Horvu_MOREX_2H01G144400 Horvu_MOREX_7H01G520400 Horvu_MOREX_1H01G465800 Horvu_MOREX_3H01G527500 Horvu_MOREX_2H01G003400 Horvu_MOREX_2H01G470100 Horvu_MOREX_4H01G350100 Horvu_MOREX_3H01G605200 Horvu_MOREX_7H01G226200 Horvu_MOREX_5H01G037600 Horvu_MOREX_7H01G520000 Horvu_MOREX_2H01G064400 Horvu_MOREX_2H01G400100 Horvu_MOREX_1H01G449700 Horvu_MOREX_6H01G180600 Horvu_MOREX_2H01G557500 Horvu_MOREX_2H01G143900 Horvu_MOREX_3H01G288500
Horvu_MOREX_3H01G702300 Horvu_MOREX_3H01G514800 Horvu_MOREX_7H01G520100 Horvu_MOREX_2H01G109100 Horvu_MOREX_2H01G710800 Horvu_MOREX_1H01G466100 Horvu_MOREX_7H01G519800 Horvu_MOREX_3H01G560700 Horvu_MOREX_2H01G531300 Horvu_MOREX_7H01G520200 Horvu_MOREX_2H01G711000 Horvu_MOREX_3H01G322000 Horvu_MOREX_1H01G580600 Horvu_MOREX_1H01G548600 Horvu_MOREX_3H01G422900 Horvu_MOREX_1H01G407100 Horvu_MOREX_2H01G517400 Horvu_MOREX_5H01G345900 Horvu_MOREX_3H01G605600 Horvu_MOREX_7H01G287600 Horvu_MOREX_2H01G052900 Horvu_MOREX_7H01G123000 Horvu_MOREX_2H01G003300 Horvu_MOREX_4H01G179200 Horvu_MOREX_1H01G570700
Horvu_MOREX_2H01G064500 Horvu_MOREX_2H01G557100 Horvu_MOREX_2H01G608900 Horvu_MOREX_6H01G552300 Horvu_MOREX_1H01G465700 Horvu_MOREX_2H01G557400 Horvu_MOREX_1H01G600400 Horvu_MOREX_5H01G421500 Horvu_MOREX_3H01G527400 Horvu_MOREX_3H01G221800 Horvu_MOREX_3H01G347600 Horvu_MOREX_3H01G589900 Horvu_MOREX_1H01G466000 Horvu_MOREX_2H01G052800 Horvu_MOREX_2H01G005400 Horvu_MOREX_2H01G557600 Horvu_MOREX_2H01G766300 Horvu_MOREX_3H01G129400 Horvu_MOREX_7H01G139200 Horvu_MOREX_7H01G519700 Horvu_MOREX_2H01G058600

Enzyme classification > EC_1 oxidoreductases > EC_1.10 oxidoreductase acting on diphenol or related substance as donor (39):
- Horvu_MOREX_1H01G054400
- Horvu_MOREX_1H01G127800
- Horvu_MOREX_1H01G294400
- Horvu_MOREX_1H01G441500
- Horvu_MOREX_2H01G014200
- Horvu_MOREX_2H01G014400
- Horvu_MOREX_2H01G014700
- Horvu_MOREX_2H01G314200
- Horvu_MOREX_2H01G375600
- Horvu_MOREX_2H01G389500
- Horvu_MOREX_2H01G586100
- Horvu_MOREX_3H01G031100
- Horvu_MOREX_3H01G094100
- Horvu_MOREX_3H01G215000
- Horvu_MOREX_3H01G260400
- Horvu_MOREX_3H01G382400
- Horvu_MOREX_3H01G490300
- Horvu_MOREX_3H01G525400
- Horvu_MOREX_3H01G525500
- Horvu_MOREX_3H01G544700
- Horvu_MOREX_3H01G609500
- Horvu_MOREX_4H01G301800
- Horvu_MOREX_5H01G260300
- Horvu_MOREX_5H01G328300
- Horvu_MOREX_5H01G448200
- Horvu_MOREX_5H01G448300
- Horvu_MOREX_5H01G448400
- Horvu_MOREX_6H01G091400
- Horvu_MOREX_6H01G467500
- Horvu_MOREX_6H01G562900
- Horvu_MOREX_7H01G006100
- Horvu_MOREX_7H01G019800
- Horvu_MOREX_7H01G200500
- Horvu_MOREX_7H01G405800
- Horvu_MOREX_7H01G483000
- Horvu_MOREX_7H01G507800
- Horvu_MOREX_7H01G507900
- Horvu_MOREX_7H01G625800
- Horvu_MOREX_Un01G059000

Enzyme classification > EC_1 oxidoreductases > EC_1.13 oxidoreductase acting on single donor with incorporation of molecular oxygen (oxygenase) (10):
Horvu_MOREX_1H01G345900, Horvu_MOREX_2H01G720100, Horvu_MOREX_2H01G720200, Horvu_MOREX_4H01G035800, Horvu_MOREX_4H01G035900, Horvu_MOREX_5H01G553400, Horvu_MOREX_5H01G553500, Horvu_MOREX_5H01G698400, Horvu_MOREX_6H01G015400, Horvu_MOREX_Un01G072000

Enzyme classification > EC_1 oxidoreductases > EC_1.14 oxidoreductase acting on paired donor with incorporation or reduction of molecular oxygen (397):
Horvu_MOREX_1H01G000200, Horvu_MOREX_1H01G008500, Horvu_MOREX_1H01G048200, Horvu_MOREX_1H01G050000, Horvu_MOREX_1H01G050400, Horvu_MOREX_1H01G050500, Horvu_MOREX_1H01G058100, Horvu_MOREX_1H01G096900, Horvu_MOREX_1H01G121900, Horvu_MOREX_1H01G141000, Horvu_MOREX_1H01G153500, Horvu_MOREX_1H01G158200, Horvu_MOREX_1H01G187100, Horvu_MOREX_1H01G259000, Horvu_MOREX_1H01G285600, Horvu_MOREX_1H01G296200, Horvu_MOREX_1H01G296300, Horvu_MOREX_1H01G296400, Horvu_MOREX_1H01G307000, Horvu_MOREX_1H01G308000, Horvu_MOREX_1H01G309500, Horvu_MOREX_1H01G324000, Horvu_MOREX_1H01G355600, Horvu_MOREX_1H01G362600, Horvu_MOREX_1H01G387400,
Horvu_MOREX_1H01G387500, Horvu_MOREX_1H01G387600, Horvu_MOREX_1H01G396700, Horvu_MOREX_1H01G412200, Horvu_MOREX_1H01G422100, Horvu_MOREX_1H01G454800, Horvu_MOREX_1H01G482300, Horvu_MOREX_1H01G494100, Horvu_MOREX_1H01G497700, Horvu_MOREX_1H01G507400, Horvu_MOREX_1H01G509300, Horvu_MOREX_1H01G514900, Horvu_MOREX_1H01G519100, Horvu_MOREX_1H01G528800, Horvu_MOREX_1H01G558900, Horvu_MOREX_1H01G560400, Horvu_MOREX_1H01G561300, Horvu_MOREX_1H01G561400, Horvu_MOREX_1H01G561500, Horvu_MOREX_1H01G562500, Horvu_MOREX_1H01G612500, Horvu_MOREX_2H01G002900, Horvu_MOREX_2H01G003100, Horvu_MOREX_2H01G004500, Horvu_MOREX_2H01G004600,
Horvu_MOREX_2H01G005600, Horvu_MOREX_2H01G005800, Horvu_MOREX_2H01G009600, Horvu_MOREX_2H01G014000, Horvu_MOREX_2H01G015000, Horvu_MOREX_2H01G015100, Horvu_MOREX_2H01G015600, Horvu_MOREX_2H01G015800, Horvu_MOREX_2H01G021900, Horvu_MOREX_2H01G022400, Horvu_MOREX_2H01G022500, Horvu_MOREX_2H01G025200, Horvu_MOREX_2H01G025700, Horvu_MOREX_2H01G026000, Horvu_MOREX_2H01G026700, Horvu_MOREX_2H01G026800, Horvu_MOREX_2H01G027000, Horvu_MOREX_2H01G027700, Horvu_MOREX_2H01G028000, Horvu_MOREX_2H01G028100, Horvu_MOREX_2H01G028200, Horvu_MOREX_2H01G028400, Horvu_MOREX_2H01G028500, Horvu_MOREX_2H01G028900, Horvu_MOREX_2H01G029300,
Horvu_MOREX_2H01G029500, Horvu_MOREX_2H01G029800, Horvu_MOREX_2H01G035300, Horvu_MOREX_2H01G035600, Horvu_MOREX_2H01G042700, Horvu_MOREX_2H01G043500, Horvu_MOREX_2H01G043600, Horvu_MOREX_2H01G043700, Horvu_MOREX_2H01G043900, Horvu_MOREX_2H01G065300, Horvu_MOREX_2H01G065600, Horvu_MOREX_2H01G065700, Horvu_MOREX_2H01G065800, Horvu_MOREX_2H01G067000, Horvu_MOREX_2H01G071100, Horvu_MOREX_2H01G071200, Horvu_MOREX_2H01G072700, Horvu_MOREX_2H01G079300, Horvu_MOREX_2H01G081400, Horvu_MOREX_2H01G136300, Horvu_MOREX_2H01G146800, Horvu_MOREX_2H01G169800, Horvu_MOREX_2H01G182200, Horvu_MOREX_2H01G182400, Horvu_MOREX_2H01G182600,
Horvu_MOREX_2H01G194600, Horvu_MOREX_2H01G220000, Horvu_MOREX_2H01G250800, Horvu_MOREX_2H01G264900, Horvu_MOREX_2H01G293900, Horvu_MOREX_2H01G307900, Horvu_MOREX_2H01G378900, Horvu_MOREX_2H01G387300, Horvu_MOREX_2H01G435200, Horvu_MOREX_2H01G464300, Horvu_MOREX_2H01G490100, Horvu_MOREX_2H01G500000, Horvu_MOREX_2H01G503200, Horvu_MOREX_2H01G536700, Horvu_MOREX_2H01G536900, Horvu_MOREX_2H01G545800, Horvu_MOREX_2H01G577200, Horvu_MOREX_2H01G579800, Horvu_MOREX_2H01G580000, Horvu_MOREX_2H01G580300, Horvu_MOREX_2H01G605700, Horvu_MOREX_2H01G609800, Horvu_MOREX_2H01G613800, Horvu_MOREX_2H01G627500, Horvu_MOREX_2H01G636800,
Horvu_MOREX_2H01G638700, Horvu_MOREX_2H01G638800, Horvu_MOREX_2H01G673000, Horvu_MOREX_2H01G679100, Horvu_MOREX_2H01G695700, Horvu_MOREX_2H01G715100, Horvu_MOREX_2H01G715700, Horvu_MOREX_2H01G725400, Horvu_MOREX_2H01G732100, Horvu_MOREX_2H01G732400, Horvu_MOREX_2H01G740800, Horvu_MOREX_2H01G741600, Horvu_MOREX_2H01G756500, Horvu_MOREX_2H01G757600, Horvu_MOREX_2H01G757900, Horvu_MOREX_2H01G758000, Horvu_MOREX_2H01G775000, Horvu_MOREX_2H01G778600, Horvu_MOREX_2H01G786800, Horvu_MOREX_2H01G798800, Horvu_MOREX_3H01G067800, Horvu_MOREX_3H01G067900, Horvu_MOREX_3H01G068000, Horvu_MOREX_3H01G068100, Horvu_MOREX_3H01G068200,
Horvu_MOREX_3H01G079600, Horvu_MOREX_3H01G082800, Horvu_MOREX_3H01G091800, Horvu_MOREX_3H01G105000, Horvu_MOREX_3H01G125400, Horvu_MOREX_3H01G132300, Horvu_MOREX_3H01G132700, Horvu_MOREX_3H01G198400, Horvu_MOREX_3H01G198600, Horvu_MOREX_3H01G198800, Horvu_MOREX_3H01G331200, Horvu_MOREX_3H01G331300, Horvu_MOREX_3H01G331400, Horvu_MOREX_3H01G465300, Horvu_MOREX_3H01G466500, Horvu_MOREX_3H01G479100, Horvu_MOREX_3H01G479200, Horvu_MOREX_3H01G479400, Horvu_MOREX_3H01G491600, Horvu_MOREX_3H01G491900, Horvu_MOREX_3H01G519800, Horvu_MOREX_3H01G540300, Horvu_MOREX_3H01G567400, Horvu_MOREX_3H01G569600, Horvu_MOREX_3H01G581400,
Horvu_MOREX_3H01G583400, Horvu_MOREX_3H01G621900, Horvu_MOREX_3H01G635800, Horvu_MOREX_3H01G640000, Horvu_MOREX_3H01G658200, Horvu_MOREX_3H01G658700, Horvu_MOREX_3H01G672700, Horvu_MOREX_3H01G690400, Horvu_MOREX_3H01G708800, Horvu_MOREX_3H01G709300, Horvu_MOREX_3H01G714900, Horvu_MOREX_3H01G721600, Horvu_MOREX_3H01G725200, Horvu_MOREX_4H01G004200, Horvu_MOREX_4H01G008400, Horvu_MOREX_4H01G033400, Horvu_MOREX_4H01G059800, Horvu_MOREX_4H01G059900, Horvu_MOREX_4H01G089900, Horvu_MOREX_4H01G112100, Horvu_MOREX_4H01G310300, Horvu_MOREX_4H01G319600, Horvu_MOREX_4H01G356800, Horvu_MOREX_4H01G363300, Horvu_MOREX_4H01G377300,
Horvu_MOREX_4H01G377400, Horvu_MOREX_4H01G417700, Horvu_MOREX_4H01G441300, Horvu_MOREX_4H01G446000, Horvu_MOREX_4H01G448000, Horvu_MOREX_4H01G474500, Horvu_MOREX_4H01G478900, Horvu_MOREX_4H01G498800, Horvu_MOREX_4H01G499000, Horvu_MOREX_4H01G499900, Horvu_MOREX_4H01G531400, Horvu_MOREX_4H01G531500, Horvu_MOREX_4H01G539900, Horvu_MOREX_4H01G540600, Horvu_MOREX_4H01G541800, Horvu_MOREX_4H01G549800, Horvu_MOREX_5H01G042600, Horvu_MOREX_5H01G049300, Horvu_MOREX_5H01G064400, Horvu_MOREX_5H01G081800, Horvu_MOREX_5H01G082000, Horvu_MOREX_5H01G095700, Horvu_MOREX_5H01G103600, Horvu_MOREX_5H01G115800, Horvu_MOREX_5H01G116100,
Horvu_MOREX_5H01G116200, Horvu_MOREX_5H01G239900, Horvu_MOREX_5H01G264200, Horvu_MOREX_5H01G299000, Horvu_MOREX_5H01G347800, Horvu_MOREX_5H01G351200, Horvu_MOREX_5H01G354700, Horvu_MOREX_5H01G354900, Horvu_MOREX_5H01G369100, Horvu_MOREX_5H01G377000, Horvu_MOREX_5H01G387000, Horvu_MOREX_5H01G387300, Horvu_MOREX_5H01G431400, Horvu_MOREX_5H01G444000, Horvu_MOREX_5H01G478100, Horvu_MOREX_5H01G479300, Horvu_MOREX_5H01G479400, Horvu_MOREX_5H01G479700, Horvu_MOREX_5H01G498100, Horvu_MOREX_5H01G500700, Horvu_MOREX_5H01G523000, Horvu_MOREX_5H01G527100, Horvu_MOREX_5H01G530100, Horvu_MOREX_5H01G530800, Horvu_MOREX_5H01G531000,
Horvu_MOREX_5H01G531100, Horvu_MOREX_5H01G531400, Horvu_MOREX_5H01G531500, Horvu_MOREX_5H01G555800, Horvu_MOREX_5H01G556000, Horvu_MOREX_5H01G577000, Horvu_MOREX_5H01G577200, Horvu_MOREX_5H01G577300, Horvu_MOREX_5H01G577400, Horvu_MOREX_5H01G585000, Horvu_MOREX_5H01G588000, Horvu_MOREX_5H01G588100, Horvu_MOREX_5H01G661700, Horvu_MOREX_5H01G666800, Horvu_MOREX_5H01G684300, Horvu_MOREX_5H01G697400, Horvu_MOREX_5H01G701500, Horvu_MOREX_5H01G732400, Horvu_MOREX_5H01G743300, Horvu_MOREX_5H01G751100, Horvu_MOREX_5H01G751900, Horvu_MOREX_6H01G002900, Horvu_MOREX_6H01G018200, Horvu_MOREX_6H01G020700, Horvu_MOREX_6H01G021000,
Horvu_MOREX_6H01G026300, Horvu_MOREX_6H01G064100, Horvu_MOREX_6H01G065900, Horvu_MOREX_6H01G105100, Horvu_MOREX_6H01G105500, Horvu_MOREX_6H01G113900, Horvu_MOREX_6H01G137000, Horvu_MOREX_6H01G165500, Horvu_MOREX_6H01G188800, Horvu_MOREX_6H01G189400, Horvu_MOREX_6H01G189900, Horvu_MOREX_6H01G237200, Horvu_MOREX_6H01G238600, Horvu_MOREX_6H01G239500, Horvu_MOREX_6H01G239600, Horvu_MOREX_6H01G272800, Horvu_MOREX_6H01G316900, Horvu_MOREX_6H01G349300, Horvu_MOREX_6H01G389100, Horvu_MOREX_6H01G444900, Horvu_MOREX_6H01G450500, Horvu_MOREX_6H01G456100, Horvu_MOREX_6H01G473800, Horvu_MOREX_6H01G473900, Horvu_MOREX_6H01G491600,
Horvu_MOREX_6H01G495900, Horvu_MOREX_6H01G552500, Horvu_MOREX_6H01G552600, Horvu_MOREX_6H01G560100, Horvu_MOREX_6H01G560200, Horvu_MOREX_6H01G560300, Horvu_MOREX_6H01G560500, Horvu_MOREX_6H01G560900, Horvu_MOREX_6H01G564700, Horvu_MOREX_6H01G587700, Horvu_MOREX_6H01G588000, Horvu_MOREX_6H01G589200, Horvu_MOREX_6H01G591200, Horvu_MOREX_7H01G019300, Horvu_MOREX_7H01G022600, Horvu_MOREX_7H01G036700, Horvu_MOREX_7H01G038400, Horvu_MOREX_7H01G042200, Horvu_MOREX_7H01G046500, Horvu_MOREX_7H01G046900, Horvu_MOREX_7H01G047500, Horvu_MOREX_7H01G047600, Horvu_MOREX_7H01G053400, Horvu_MOREX_7H01G062400, Horvu_MOREX_7H01G062700,
Horvu_MOREX_7H01G079900, Horvu_MOREX_7H01G087500, Horvu_MOREX_7H01G088500, Horvu_MOREX_7H01G101700, Horvu_MOREX_7H01G102300, Horvu_MOREX_7H01G104100, Horvu_MOREX_7H01G109700, Horvu_MOREX_7H01G131400, Horvu_MOREX_7H01G132600, Horvu_MOREX_7H01G133300, Horvu_MOREX_7H01G149600, Horvu_MOREX_7H01G153400, Horvu_MOREX_7H01G154200, Horvu_MOREX_7H01G154700, Horvu_MOREX_7H01G154900, Horvu_MOREX_7H01G155000, Horvu_MOREX_7H01G155300, Horvu_MOREX_7H01G155400, Horvu_MOREX_7H01G155600, Horvu_MOREX_7H01G175200, Horvu_MOREX_7H01G175800, Horvu_MOREX_7H01G194600, Horvu_MOREX_7H01G236400, Horvu_MOREX_7H01G238000, Horvu_MOREX_7H01G245200,
Horvu_MOREX_7H01G257000, Horvu_MOREX_7H01G270100, Horvu_MOREX_7H01G346200, Horvu_MOREX_7H01G346900, Horvu_MOREX_7H01G349800, Horvu_MOREX_7H01G355500, Horvu_MOREX_7H01G385700, Horvu_MOREX_7H01G407300, Horvu_MOREX_7H01G444200, Horvu_MOREX_7H01G472400, Horvu_MOREX_7H01G487600, Horvu_MOREX_7H01G490100, Horvu_MOREX_7H01G490200, Horvu_MOREX_7H01G554800, Horvu_MOREX_7H01G576600, Horvu_MOREX_7H01G590300, Horvu_MOREX_7H01G604500, Horvu_MOREX_7H01G607800, Horvu_MOREX_7H01G613500, Horvu_MOREX_7H01G614400, Horvu_MOREX_7H01G622600, Horvu_MOREX_7H01G637600, Horvu_MOREX_7H01G661600, Horvu_MOREX_7H01G694400, Horvu_MOREX_7H01G698500,
Horvu_MOREX_7H01G699200, Horvu_MOREX_7H01G699700, Horvu_MOREX_7H01G700000, Horvu_MOREX_7H01G700100, Horvu_MOREX_7H01G701300, Horvu_MOREX_7H01G718100, Horvu_MOREX_7H01G720000, Horvu_MOREX_Un01G001400, Horvu_MOREX_Un01G001700, Horvu_MOREX_Un01G001800, Horvu_MOREX_Un01G001900, Horvu_MOREX_Un01G002000, Horvu_MOREX_Un01G002100, Horvu_MOREX_Un01G002300, Horvu_MOREX_Un01G012800, Horvu_MOREX_Un01G035200, Horvu_MOREX_Un01G047100, Horvu_MOREX_Un01G058900, Horvu_MOREX_Un01G071000, Horvu_MOREX_Un01G078100, Horvu_MOREX_Un01G084300, Horvu_MOREX_Un01G109500

Enzyme classification > EC_1 oxidoreductases > EC_1.17 oxidoreductase acting on CH or CH2 group (1):
Horvu_MOREX_7H01G283800

Enzyme classification > EC_1 oxidoreductases > EC_1.18 oxidoreductase acting on iron-sulfur protein as donor (2):
- Horvu_MOREX_2H01G364000
- Horvu_MOREX_5H01G604500

Enzyme classification > EC_1 oxidoreductases > EC_1.2 oxidoreductase acting on aldehyde or oxo group of donor (5):
- Horvu_MOREX_2H01G564600
- Horvu_MOREX_4H01G120200
- Horvu_MOREX_5H01G205900
- Horvu_MOREX_6H01G363200
- Horvu_MOREX_6H01G363500

Enzyme classification > EC_1 oxidoreductases > EC_1.3 oxidoreductase acting on CH-CH group of donor (38):
Horvu_MOREX_1H01G016900 Horvu_MOREX_1H01G017400 Horvu_MOREX_1H01G017500 Horvu_MOREX_1H01G091800 Horvu_MOREX_1H01G351600 Horvu_MOREX_1H01G483200 Horvu_MOREX_2H01G026900 Horvu_MOREX_2H01G059500 Horvu_MOREX_2H01G059700 Horvu_MOREX_2H01G091000 Horvu_MOREX_2H01G193100 Horvu_MOREX_2H01G463400 Horvu_MOREX_2H01G463500 Horvu_MOREX_2H01G511200 Horvu_MOREX_3H01G209300 Horvu_MOREX_3H01G209500 Horvu_MOREX_4H01G513900 Horvu_MOREX_4H01G534000 Horvu_MOREX_5H01G150700 Horvu_MOREX_5H01G396500 Horvu_MOREX_5H01G396600 Horvu_MOREX_5H01G466600 Horvu_MOREX_6H01G018800 Horvu_MOREX_6H01G172000 Horvu_MOREX_6H01G172800
Horvu_MOREX_6H01G378400 Horvu_MOREX_6H01G416900 Horvu_MOREX_6H01G558200 Horvu_MOREX_6H01G558300 Horvu_MOREX_7H01G199900 Horvu_MOREX_7H01G200000 Horvu_MOREX_7H01G200100 Horvu_MOREX_7H01G200200 Horvu_MOREX_7H01G251900 Horvu_MOREX_7H01G285300 Horvu_MOREX_7H01G489000 Horvu_MOREX_7H01G712000 Horvu_MOREX_Un01G078600

Enzyme classification > EC_1 oxidoreductases > EC_1.4 oxidoreductase acting on CH-NH2 group of donor (3):
Horvu_MOREX_2H01G495600, Horvu_MOREX_6H01G313300, Horvu_MOREX_6H01G353500

Enzyme classification > EC_1 oxidoreductases > EC_1.5 oxidoreductase acting on CH-NH group of donor (1):
- Horvu_MOREX_4H01G547100

Enzyme classification > EC_1 oxidoreductases > EC_1.6 oxidoreductase acting on NADH or NADPH (1):
- Horvu_MOREX_3H01G156600

Enzyme classification > EC_1 oxidoreductases > EC_1.8 oxidoreductase acting on sulfur group of donor (1):
Horvu_MOREX_7H01G149000
